A KEGG organism pathway
Organism: Halorussus limi (Prokaryotes > Archaea > Methanobacteriota > Halorussus)
Genes are placed on KEGG's reference pathway by orthology. The organism may not use every step.

## Reactions
* Taurine => 5-L-Glutamyl-taurine. (5-L-Glutamyl)-peptide + Taurine <=> Peptide + 5-L-Glutamyl-taurine (R01687, EC 2.3.2.2). Catalysed by gamma-glutamyltranspeptidase / glutathione hydrolase: M0R89_19415.
* L-Alanine <=> Pyruvate. L-Alanine + NAD+ + H2O <=> Pyruvate + Ammonia + NADH + H+ (R00396, EC 1.4.1.1). Catalysed by alanine dehydrogenase: M0R89_06830, M0R89_08265.

Name of this pathway: Taurine and hypotaurine metabolism - Halorussus limi
KEGG pathway halx00430
Class: Metabolism > Metabolism of other amino acids
